EMBL GEMs Dictyoglomus turgidum DSM 6724: Reactions with no subsystem
Organism: Dictyoglomus turgidum DSM 6724
14 reactions and 15 genes.

reaction | equation | compartment | EC | gene rule | PMID
CYSTAi: Cysteine transaminase irreversible | L-Glutamate + Mercaptopyruvate -> 2-Oxoglutarate + L-Cysteine | cytosol | 2.6.1.3 | YP_002352760.1 | -
Growth: Biomass reaction | 0.000215957 10-Formyltetrahydrofolate + 0.497466 L-Alanine + 0.000215957 S-Adenosyl-L-methionine + 0.286451 L-Arginine + 0.233442 L-Asparagine + 0.233442 L-Aspartate + 52.4155 ATP + 0.00504062 Calcium + 0.00504062 Chloride + 0.000557809 Coenzyme A + 9.68419e-05 Co2+ + 0.129292 CTP + 0.000686609 Cu2+ + 0.0886878 L-Cysteine + 0.0253397 DATP + 0.0261638 DCTP + 0.0261638 DGTP + 0.0253397 DTTP + 0.000215957 Flavin adenine dinucleotide oxidized + 0.00650293 Fe2+ + 0.00756142 Fe3+ + 0.254849 L-Glutamine + 0.254849 L-Glutamate + 0.59329 Glycine + 0.208303 GTP + 47.0666 H2O + 0.0917461 L-Histidine + 0.281354 L-Isoleucine + 0.189029 Potassium + 0.436303 L-Leucine + 0.332324 L-Lysine + 0.148832 L-Methionine + 0.00840103 Magnesium + 0.000215957 5,10-Methylenetetrahydrofolate + 0.000669178 Mn2+ + 9.68419e-05 Menaquinol 8 + 0.00177318 Nicotinamide adenine dinucleotide + 0.000432883 Nicotinamide adenine dinucleotide phosphate + 0.179414 L-Phenylalanine + 0.214074 L-Proline + 0.000215957 Pyridoxal 5'-phosphate + 0.000215957 Riboflavin + 0.208977 L-Serine + 0.004201 Sulfate + 0.000215957 5,6,7,8-Tetrahydrofolate + 0.000215957 Thiamine diphosphate + 0.245675 L-Threonine + 0.0550478 L-Tryptophan + 0.133541 L-Tyrosine + 0.0968419 Undecaprenyl-diphospho-N-acetylmuramoyl-(N-acetylglucosamine)-L-ala-D-glu-meso-2,6-diaminopimeloyl-D-ala-D-ala + 0.139553 UTP + 0.409798 L-Valine + 0.000330231 Zinc -> 52.2462 ADP + 52.2462 H+ + 52.242 Phosphate + 0.749462 Diphosphate | cytosol | - | - | -
GRXR: Glutaredoxin reductase | Glutaredoxin (oxidized) + 2 Reduced glutathione -> Glutaredoxin (reduced) + Oxidized glutathione | cytosol | 1.8.4.2 | YP_002351986.1 | -
HHDDI_1: 2-hydroxyhepta-2,4-diene-1,7-dioate isomerase | 2-Hydroxyhepta-2-4-dienedioate <-> 2-Oxohept-3-ene-1,7-dioate | cytosol | - | - | -
ICH: IMP cyclohydrolase | 5-Formamido-1-(5-phospho-D-ribosyl)imidazole-4-carboxamide -> H2O + IMP | cytosol | 3.5.4.10 | YP_002352742.1 | -
KARA1i: Acetohydroxy acid isomeroreductase | (S)-2-Acetolactate + H+ + Nicotinamide adenine dinucleotide phosphate - reduced -> (R)-2,3-Dihydroxy-3-methylbutanoate + Nicotinamide adenine dinucleotide phosphate | cytosol | 1.1.1.86 | YP_002353082.1 | -
NCTPPRT: Nicotinate phosphoribosyltransferase | Nicotinate D-ribonucleotide + Diphosphate <-> H+ + Nicotinate + 5-Phospho-alpha-D-ribose 1-diphosphate | cytosol | - | YP_002352069.1 | -
NOX: NADH oxidase | H+ + Nicotinamide adenine dinucleotide - reduced + O2 -> Hydrogen peroxide + Nicotinamide adenine dinucleotide | cytosol | 1.6.3.3 | YP_002351976.1 and YP_002351977.1 | -
PGAMTi: Phosphoglucosamine mutase | D-Glucosamine 6-phosphate -> D-Glucosamine 1-phosphate | cytosol | 5.4.2.10 | YP_002352913.1 | -
PGK_1: Phosphoglycerate kinase | 3-Phospho-D-glyceroyl phosphate + ADP <-> 3-Phospho-D-glycerate + ATP | cytosol | - | YP_002353024.1 | -
PGM_1: Phosphoglycerate mutase | 3-Phospho-D-glycerate <-> D-Glycerate 2-phosphate | cytosol | 5.4.2.12 | YP_002353484.1 | -
SDPTAi: Succinyldiaminopimelate transaminase | L-Glutamate + N-Succinyl-2-L-amino-6-oxoheptanedioate -> 2-Oxoglutarate + N-Succinyl-LL-2,6-diaminoheptanedioate | cytosol | 2.6.1.17 | - | -
FRNDPR2r_1: Ferredoxin : nadp reductase | H+ + Nicotinamide adenine dinucleotide - reduced + 2 Nicotinamide adenine dinucleotide phosphate + Ferredoxin (reduced form 4:2) -> Nicotinamide adenine dinucleotide + 2 Nicotinamide adenine dinucleotide phosphate - reduced + Ferredoxin (oxidized form 4:2) | cytosol | - | YP_002352961.1 | -
POR_2: Pyruvate synthase | Coenzyme A + Pyruvate + Ferredoxin (oxidized form 4:2) <-> Acetyl-CoA + CO2 + H+ + Ferredoxin (reduced form 4:2) | cytosol | - | YP_002352200.1 and YP_002352201.1 and YP_002352202.1 and YP_002352203.1 | -

Genes: YP_002352760.1, YP_002352961.1, YP_002351986.1, YP_002352742.1, YP_002353082.1, YP_002352069.1, YP_002351976.1, YP_002351977.1, YP_002352913.1, YP_002353024.1, YP_002353484.1, YP_002352200.1, YP_002352201.1, YP_002352202.1, YP_002352203.1